Cysteine and methionine metabolism - Paremcibacter congregatus
KEGG pathway ecog00270
Organism: Paremcibacter congregatus (Prokaryotes > Bacteria > Alphaproteobacteria > Paremcibacter)
Derived from the reference map by orthology, which does not show that the pathway is active here.
Class: Metabolism > Amino acid metabolism

## Cysteine biosynthesis, serine => cysteine (module M00021, complete in this genome)
1) L-Serine <=> O-Acetyl-L-serine. L-Serine + Acetyl-CoA <=> O-Acetyl-L-serine + CoA (R00586, EC 2.3.1.30). Catalysed by serine O-acetyltransferase: cysE (FIV45_08405).
2) O-Acetyl-L-serine + Hydrogen sulfide => L-Cysteine. O-Acetyl-L-serine + Hydrogen sulfide <=> L-Cysteine + Acetate (R00897, EC 2.5.1.47). Catalysed by cysteine synthase: FIV45_13125, cysK (FIV45_18310).

## Methionine biosynthesis, aspartate => homoserine => methionine (module M00017, partly present)
1) L-Aspartate => 4-Phospho-L-aspartate. ATP + L-Aspartate <=> ADP + 4-Phospho-L-aspartate (R00480, EC 2.7.2.4). Catalysed by aspartate kinase: FIV45_16720, FIV45_17770.
2) 4-Phospho-L-aspartate => L-Aspartate 4-semialdehyde. L-Aspartate 4-semialdehyde + Orthophosphate + NADP+ <=> 4-Phospho-L-aspartate + NADPH + H+ (R02291, EC 1.2.1.11). Catalysed by aspartate-semialdehyde dehydrogenase: FIV45_00300.
3) L-Aspartate 4-semialdehyde <=> L-Homoserine. L-Homoserine + NAD+ <=> L-Aspartate 4-semialdehyde + NADH + H+ (R01773, EC 1.1.1.3). Catalysed by homoserine dehydrogenase: FIV45_05320. Alternatively: L-Homoserine + NADP+ <=> L-Aspartate 4-semialdehyde + NADPH + H+ (R01775, EC 1.1.1.3). Catalysed by homoserine dehydrogenase: FIV45_05320.
4) L-Homoserine <=> O-Succinyl-L-homoserine. Succinyl-CoA + L-Homoserine <=> CoA + O-Succinyl-L-homoserine (R01777, EC 2.3.1.46). Catalysed by homoserine O-acetyltransferase/O-succinyltransferase: FIV45_15540.
5) O-Succinyl-L-homoserine => L-Cystathionine. Reaction R03260. No gene is listed for this step.
6) From the product of step 3: L-Homoserine => O-Phospho-L-homoserine. Reaction R01771. No gene is listed for this step.
7) O-Phospho-L-homoserine => L-Cystathionine. Reaction R13363. No gene is listed for this step.
8) L-Cystathionine => L-Homocysteine. L-Cystathionine + H2O <=> L-Homocysteine + Ammonia + Pyruvate (R01286, EC 4.4.1.13). Catalysed by cysteine-S-conjugate beta-lyase: metC (FIV45_13135).
9) L-Homocysteine => L-Methionine. Reaction R00946 or R04405. No gene is listed for this step.

## Methionine degradation (module M00035, partly present)
1) L-Methionine => S-Adenosyl-L-methionine. Orthophosphate + Diphosphate + S-Adenosyl-L-methionine <=> ATP + L-Methionine + H2O (R00177, EC 2.5.1.6). Catalysed by S-adenosylmethionine synthetase: FIV45_18220.
2) S-Adenosyl-L-methionine => S-Adenosyl-L-homocysteine. Reaction R04858. No gene is listed for this step.
3) S-Adenosyl-L-homocysteine => L-Homocysteine. S-Adenosyl-L-homocysteine + H2O <=> Adenosine + L-Homocysteine (R00192, EC 3.13.2.1). Catalysed by adenosylhomocysteinase: FIV45_00965.
4) L-Serine + L-Homocysteine => L-Cystathionine. Reaction R01290. No gene is listed for this step.

## Further reactions
* 5'-Methylthioadenosine => S-Methyl-5-thio-D-ribose 1-phosphate. 5'-Methylthioadenosine + Orthophosphate <=> Adenine + S-Methyl-5-thio-D-ribose 1-phosphate (R01402, EC 2.4.2.28). Catalysed by purine-nucleoside/S-methyl-5'-thioadenosine phosphorylase / adenosine deaminase: pgeF (FIV45_07940).
* S-Methyl-5-thio-D-ribose 1-phosphate <=> S-Methyl-5-thio-D-ribulose 1-phosphate (R04420, EC 5.3.1.23). Catalysed by methylthioribose-1-phosphate isomerase: mtnA (FIV45_10515).
* L-Methionine => Methanethiol. L-Methionine + H2O <=> Methanethiol + Ammonia + 2-Oxobutanoate (R00654, EC 4.4.1.11). Catalysed by methionine-gamma-lyase: megL (FIV45_05880).
* Methanethiol => L-Methionine. O-Acetyl-L-homoserine + Methanethiol <=> L-Methionine + Acetate (R00651, EC 2.5.1.49). Catalysed by O-acetylhomoserine (thiol)-lyase: FIV45_13575.
* 5'-Methylthioadenosine => 5'-S-Methyl-5'-thioinosine. 5'-Methylthioadenosine + H2O <=> 5'-S-Methyl-5'-thioinosine + Ammonia (R09660, EC 3.5.4.31). Catalysed by 5-methylthioadenosine/S-adenosylhomocysteine deaminase: FIV45_04045.
* S-Methyl-5-thio-D-ribulose 1-phosphate <=> S-Methyl-1-thio-D-xylulose 5-phosphate (R12718, EC 5.3.3.23). Catalysed by S-methyl-5-thioribulose 1-phosphate isomerase: FIV45_10500.
* S-Inosyl-L-homocysteine => S-Adenosyl-L-homocysteine. S-Adenosyl-L-homocysteine + H2O <=> S-Inosyl-L-homocysteine + Ammonia (R00193, EC 3.5.4.28). Catalysed by 5-methylthioadenosine/S-adenosylhomocysteine deaminase: FIV45_04045.
* L-Homoserine => O-Acetyl-L-homoserine. Acetyl-CoA + L-Homoserine <=> CoA + O-Acetyl-L-homoserine (R01776, EC 2.3.1.31). Catalysed by homoserine O-acetyltransferase/O-succinyltransferase: FIV45_15540.
* O-Acetyl-L-homoserine => L-Homocysteine. O-Acetyl-L-homoserine + Hydrogen sulfide <=> L-Homocysteine + Acetate (R01287, EC 2.5.1.49). Catalysed by O-acetylhomoserine (thiol)-lyase: FIV45_13575.
* O-Acetyl-L-homoserine => L-Homocysteine. O-Acetyl-L-homoserine + Thiosulfate + Thioredoxin + H+ <=> L-Homocysteine + Sulfite + Thioredoxin disulfide + Acetate (R02026). Catalysed by O-acetylhomoserine (thiol)-lyase: FIV45_13575.
* 2-Oxobutanoate <=> (S)-2-Aminobutanoate. (S)-2-Aminobutanoate + 2-Oxoglutarate <=> 2-Oxobutanoate + L-Glutamate (R10991, EC 2.6.1.42). Catalysed by branched-chain amino acid aminotransferase: FIV45_02630, FIV45_07975, FIV45_10210, FIV45_17465.
* (S)-2-Aminobutanoate => gamma-L-Glutamyl-L-2-aminobutyrate. ATP + L-Glutamate + (S)-2-Aminobutanoate <=> ADP + Orthophosphate + gamma-L-Glutamyl-L-2-aminobutyrate (R10993, EC 6.3.2.2). Catalysed by glutamate---cysteine ligase: FIV45_01510.
* O-Succinyl-L-homoserine => L-Homocysteine. O-Succinyl-L-homoserine + Hydrogen sulfide <=> L-Homocysteine + Succinate (R01288, EC 2.5.1.-). Catalysed by O-succinylhomoserine sulfhydrylase: metZ (FIV45_06315).
* L-Cysteine <=> Pyruvate. L-Cysteine + H2O <=> Hydrogen sulfide + Pyruvate + Ammonia (R00782, EC 4.4.1.13). Catalysed by cysteine-S-conjugate beta-lyase: metC.
* 3-Sulfino-L-alanine => 3-Sulfinylpyruvate. 3-Sulfino-L-alanine + 2-Oxoglutarate <=> 3-Sulfinylpyruvate + L-Glutamate (R02619, EC 2.6.1.1). Catalysed by aspartate aminotransferase: FIV45_07795.
* Mercaptopyruvate => Pyruvate. Mercaptopyruvate + Thioredoxin <=> Hydrogen sulfide + Pyruvate + Thioredoxin disulfide (R03105, EC 2.8.1.2). Catalysed by thiosulfate/3-mercaptopyruvate sulfurtransferase: sseA (FIV45_13130).
* L-Cysteine <=> Mercaptopyruvate. L-Cysteine + 2-Oxoglutarate <=> Mercaptopyruvate + Glutamate (R00896, EC 2.6.1.1). Catalysed by aspartate aminotransferase: FIV45_07795.
* L-Cysteate <=> 3-Sulfopyruvate. L-Cysteate + 2-Oxoglutarate <=> 3-Sulfopyruvate + L-Glutamate (R02433, EC 2.6.1.1). Catalysed by aspartate aminotransferase: FIV45_07795.
* L-Cystine => Thiocysteine. L-Cystine + H2O <=> Pyruvate + Ammonia + Thiocysteine (R02408, EC 4.4.1.13). Catalysed by cysteine-S-conjugate beta-lyase: metC.
* L-Serine => Dehydroalanine. L-Serine <=> Dehydroalanine + H2O (R00590, EC 4.3.1.17). Catalysed by L-serine dehydratase: FIV45_15410.
* O-Phospho-L-serine <=> 3-Phosphonooxypyruvate. O-Phospho-L-serine + 2-Oxoglutarate <=> 3-Phosphonooxypyruvate + L-Glutamate (R04173, EC 2.6.1.52). Catalysed by phosphoserine aminotransferase: FIV45_04725.
* 3-Phosphonooxypyruvate <=> 3-Phospho-D-glycerate. 3-Phospho-D-glycerate + NAD+ <=> 3-Phosphonooxypyruvate + NADH + H+ (R01513, EC 1.1.1.95). Catalysed by D-3-phosphoglycerate dehydrogenase / 2-oxoglutarate reductase: FIV45_04730.
* O-Phospho-L-serine => L-Cysteine. O-Phospho-L-serine + Hydrogen sulfide <=> L-Cysteine + Orthophosphate (R07274, EC 2.5.1.47). Catalysed by cysteine synthase: FIV45_13125, cysK.
* (2R)-3-Sulfolactate <=> 3-Sulfopyruvate. (2R)-3-Sulfolactate + NAD+ <=> 3-Sulfopyruvate + NADH + H+ (R07136, EC 1.1.1.37). Catalysed by malate dehydrogenase: mdh (FIV45_00840).

## Modules complete in this genome
* Cysteine biosynthesis, serine => cysteine (M00021)
